(S)-3-hydroxy-3-methylglutaryl-CoA degradation in Marinobacterium aestuarii

Class: Metabolic intermediate metabolism. Proteins placed by automatic annotation (unreviewed entries).

Sub-pathway: acetoacetate from (S)-3-hydroxy-3-methylglutaryl-CoA
Step 1 of 1: hydroxymethylglutaryl-CoA lyase (EC 4.1.3.4). Genes: A8C75_10325 (A0A1A9EZ82)
  (3S)-3-hydroxy-3-methylglutaryl-CoA = acetoacetate + acetyl-CoA [RHEA:24404]
